Entner-Doudoroff pathway in Woeseia oceani XK5

Genome GCF_001677435.1 (Gammaproteobacteria); 1 of 1 orthologous groups present.

- Eda, 2-keto-3-deoxy-6-phosphogluconate aldolase (COG0800; EC 4.1.2.14): BA177_RS01740 (WP_068612194.1, 215 aa)
  2-dehydro-3-deoxy-6-phospho-D-gluconate = D-glyceraldehyde 3-phosphate + pyruvate
